Na+-translocating NADH dehydrogenase in Petrocella atlantisensis

Genome GCF_900538275.1 (Clostridia); 4 of 7 orthologous groups present.

- NqrC, Na+-transporting NADH:ubiquinone oxidoreductase, subunit NqrC (COG2869; EC 7.2.1.1): PATL70BA_RS09155 (WP_125137069.1, 191 aa)
  a ubiquinone + n Na(+)(in) + NADH + H(+) = a ubiquinol + n Na(+)(out) + NAD(+)
- NqrD, Na+-transporting NADH:ubiquinone oxidoreductase, subunit NqrD (COG1347; EC 7.2.1.1): PATL70BA_RS09160 (WP_125137070.1, 209 aa)
  a ubiquinone + n Na(+)(in) + NADH + H(+) = a ubiquinol + n Na(+)(out) + NAD(+)
- NqrE, Na+-transporting NADH:ubiquinone oxidoreductase, subunit NqrE (COG2209; EC 7.2.1.1): PATL70BA_RS09165 (WP_125137071.1, 193 aa)
  a ubiquinone + n Na(+)(in) + NADH + H(+) = a ubiquinol + n Na(+)(out) + NAD(+)
- NqrF, Na+-transporting NADH:ubiquinone oxidoreductase, subunit NqrF (COG2871; EC 7.2.1.1): PATL70BA_RS09170 (WP_125137072.1, 357 aa)
  a ubiquinone + n Na(+)(in) + NADH + H(+) = a ubiquinol + n Na(+)(out) + NAD(+)
Not found in this genome: NqrA (COG1726), NqrB (COG1805), NqrM (COG2991)
